Terpenoid backbone biosynthesis - Keratinibaculum paraultunense
KEGG pathway kpar00900
Organism: Keratinibaculum paraultunense (Prokaryotes > Bacteria > other Bacillota > Keratinibaculum)
The steps and any description are KEGG's general ones. This genome's genes are matched to them by orthology.
Class: Metabolism > Metabolism of terpenoids and polyketides

Terpenoids, also known as isoprenoids, are a large class of natural products consisting of isoprene (C5) units. There are two biosynthetic pathways, the mevalonate pathway and the non-mevalonate pathway or the MEP/DOXP pathway, for the terpenoid building blocks: isopentenyl diphosphate (IPP) and dimethylallyl diphosphate (DMAPP). The action of prenyltransferases then generates higher-order building blocks: geranyl diphosphate (GPP), farsenyl diphosphate (FPP), and geranylgeranyl diphosphate (GGPP), which are the precursors of monoterpenoids (C10), sesquiterpenoids (C15), and diterpenoids (C20), respectively. Condensation of these building blocks gives rise to the precursors of sterols (C30) and carotenoids (C40). The MEP/DOXP pathway is absent in higher animals and fungi, but in green plants the MEP/DOXP and mevalonate pathways co-exist in separate cellular compartments. The MEP/DOXP pathway, operating in the plastids, is responsible for the formation of essential oil monoterpenes and linalyl acetate, some sesquiterpenes, diterpenes, and carotenoids and phytol. The mevalonate pathway, operating in the cytosol, gives rise to triterpenes, sterols, and most sesquiterpenes.

## C10-C20 isoprenoid biosynthesis, bacteria (module M00364, complete in this genome)
1) Dimethylallyl diphosphate + Isopentenyl diphosphate => Geranyl diphosphate. Dimethylallyl diphosphate + Isopentenyl diphosphate <=> Diphosphate + Geranyl diphosphate (R01658, EC 2.5.1.1). Catalysed by geranylgeranyl diphosphate synthase, type II: JL105_04790.
2) Geranyl diphosphate + Isopentenyl diphosphate => trans,trans-Farnesyl diphosphate. Geranyl diphosphate + Isopentenyl diphosphate <=> Diphosphate + trans,trans-Farnesyl diphosphate (R02003, EC 2.5.1.10). Catalysed by geranylgeranyl diphosphate synthase, type II: JL105_04790.
3) trans,trans-Farnesyl diphosphate + Isopentenyl diphosphate => Geranylgeranyl diphosphate. trans,trans-Farnesyl diphosphate + Isopentenyl diphosphate <=> Diphosphate + Geranylgeranyl diphosphate (R02061, EC 2.5.1.29). Catalysed by geranylgeranyl diphosphate synthase, type II: JL105_04790.

## C5 isoprenoid biosynthesis, non-mevalonate pathway (module M00096, partly present)
1) D-Glyceraldehyde 3-phosphate + Pyruvate <=> 1-Deoxy-D-xylulose 5-phosphate. Reaction R05636. No gene is listed for this step.
2) 1-Deoxy-D-xylulose 5-phosphate => 2-C-Methyl-D-erythritol 4-phosphate. Reaction R05688. No gene is listed for this step.
3) 2-C-Methyl-D-erythritol 4-phosphate => 4-(Cytidine 5'-diphospho)-2-C-methyl-D-erythritol. 2-C-Methyl-D-erythritol 4-phosphate + CTP <=> 4-(Cytidine 5'-diphospho)-2-C-methyl-D-erythritol + Diphosphate (R05633, EC 2.7.7.60). Catalysed by 2-C-methyl-D-erythritol 4-phosphate cytidylyltransferase: ispD (JL105_09645).
4) 4-(Cytidine 5'-diphospho)-2-C-methyl-D-erythritol => 2-Phospho-4-(cytidine 5'-diphospho)-2-C-methyl-D-erythritol. 4-(Cytidine 5'-diphospho)-2-C-methyl-D-erythritol + ATP <=> 2-Phospho-4-(cytidine 5'-diphospho)-2-C-methyl-D-erythritol + ADP (R05634, EC 2.7.1.148). Catalysed by 4-diphosphocytidyl-2-C-methyl-D-erythritol kinase: JL105_00775.
5) 2-Phospho-4-(cytidine 5'-diphospho)-2-C-methyl-D-erythritol => 2-C-Methyl-D-erythritol 2,4-cyclodiphosphate. 2-Phospho-4-(cytidine 5'-diphospho)-2-C-methyl-D-erythritol <=> 2-C-Methyl-D-erythritol 2,4-cyclodiphosphate + CMP (R05637, EC 4.6.1.12). Catalysed by 2-C-methyl-D-erythritol 2,4-cyclodiphosphate synthase: JL105_09640.
6) 2-C-Methyl-D-erythritol 2,4-cyclodiphosphate => 1-Hydroxy-2-methyl-2-butenyl 4-diphosphate. 2-C-Methyl-D-erythritol 2,4-cyclodiphosphate + 2 Reduced ferredoxin <=> 1-Hydroxy-2-methyl-2-butenyl 4-diphosphate + H2O + 2 Oxidized ferredoxin (R08689, EC 1.17.7.1). Catalysed by (E)-4-hydroxy-3-methylbut-2-enyl-diphosphate synthase: ispG (JL105_05235). Alternatively: 1-Hydroxy-2-methyl-2-butenyl 4-diphosphate + H2O + Oxidized flavodoxin <=> 2-C-Methyl-D-erythritol 2,4-cyclodiphosphate + Reduced flavodoxin (R10859, EC 1.17.7.3). Catalysed by (E)-4-hydroxy-3-methylbut-2-enyl-diphosphate synthase: ispG.
7) 1-Hydroxy-2-methyl-2-butenyl 4-diphosphate => Isopentenyl diphosphate. 1-Hydroxy-2-methyl-2-butenyl 4-diphosphate + 2 Reduced ferredoxin + 2 H+ <=> Isopentenyl diphosphate + 2 Oxidized ferredoxin + H2O (R05884, EC 1.17.7.4). Catalysed by 4-hydroxy-3-methylbut-2-en-1-yl diphosphate reductase: JL105_04995.
8) Isopentenyl diphosphate <=> Dimethylallyl diphosphate (R01123, EC 5.3.3.2). Catalysed by isopentenyl-diphosphate Delta-isomerase: JL105_10400.

## Further reactions
Acetyl-CoA <=> Acetoacetyl-CoA. 2 Acetyl-CoA <=> CoA + Acetoacetyl-CoA (R00238, EC 2.3.1.9). Catalysed by acetyl-CoA C-acetyltransferase: JL105_10385.
1-Hydroxy-2-methyl-2-butenyl 4-diphosphate => Dimethylallyl diphosphate. Dimethylallyl diphosphate + 2 Oxidized ferredoxin + H2O <=> 1-Hydroxy-2-methyl-2-butenyl 4-diphosphate + 2 Reduced ferredoxin + 2 H+ (R08210, EC 1.17.7.4). Catalysed by 4-hydroxy-3-methylbut-2-en-1-yl diphosphate reductase: JL105_04995.
trans,trans-Farnesyl diphosphate => di-trans,poly-cis-Undecaprenyl diphosphate. trans,trans-Farnesyl diphosphate + 8 Isopentenyl diphosphate <=> di-trans,poly-cis-Undecaprenyl diphosphate + 8 Diphosphate (R06447, EC 2.5.1.31). Catalysed by undecaprenyl diphosphate synthase: JL105_05250.

## Compounds on the reference map, across all species
Pyruvate; Acetyl-CoA; D-Glyceraldehyde 3-phosphate; Isopentenyl diphosphate; Dimethylallyl diphosphate; Acetoacetyl-CoA; Geranyl diphosphate; Geranylgeranyl diphosphate; (S)-3-Hydroxy-3-methylglutaryl-CoA; (R)-Mevalonate; trans,trans-Farnesyl diphosphate; (R)-5-Phosphomevalonate; (2E,6E)-Farnesol; (R)-5-Diphosphomevalonate; all-trans-Hexaprenyl diphosphate; cis-1,4-Polyisoprene; 2-trans,6-trans-Farnesal; all-trans-Nonaprenyl diphosphate; all-trans-Octaprenyl diphosphate; all-trans-Heptaprenyl diphosphate; Protein C-terminal S-farnesyl-L-cysteine; di-trans,poly-cis-Undecaprenyl diphosphate; Protein C-terminal S-farnesyl-L-cysteine methyl ester; Phytyl diphosphate; ditrans,polycis-Polyprenyl diphosphate; Polyprenol; 2-C-Methyl-D-erythritol 4-phosphate; 4-(Cytidine 5'-diphospho)-2-C-methyl-D-erythritol; 2-Phospho-4-(cytidine 5'-diphospho)-2-C-methyl-D-erythritol; 1-Deoxy-D-xylulose 5-phosphate; 2-C-Methyl-D-erythritol 2,4-cyclodiphosphate; 1-Hydroxy-2-methyl-2-butenyl 4-diphosphate; Isoprene; 2-cis,6-trans-Farnesyl diphosphate; all-trans-Decaprenyl diphosphate; trans,octacis-Decaprenyl diphosphate; Farnesylcysteine; 2-cis,6-cis-Farnesyl diphosphate; tritrans,heptacis-Undecaprenyl diphosphate; trans,polycis-Polyprenyl diphosphate; S-Farnesyl protein; trans,trans-Farnesyl phosphate; Isopentenyl phosphate; (R)-Mevalonate 3-phosphate; (R)-Mevalonate 3,5-bisphosphate; trans-Anhydromevalonate 5-phosphate

## Modules complete in this genome
C10-C20 isoprenoid biosynthesis, bacteria (M00364)

## Related pathways
Glycolysis / Gluconeogenesis; Cysteine and methionine metabolism
